Glycerol degradation via glycerol kinase pathway in Actinacidiphila paucisporea

Class: Polyol metabolism. Proteins placed by automatic annotation (unreviewed entries).

Sub-pathway: sn-glycerol 3-phosphate from glycerol
Step 1 of 1: glycerol kinase (EC 2.7.1.30). Genes: glpK (SAMN05216499_104322, A0A1M7BA96), glpK (SAMN05216499_11153, A0A1M7IVZ8)
  glycerol + ATP = sn-glycerol 3-phosphate + ADP + H(+) [RHEA:21644]
